# Glyoxylate and dicarboxylate metabolism - Caulobacter vibrioides NA1000
KEGG pathway ccs00630
Organism: Caulobacter vibrioides NA1000 (Prokaryotes > Bacteria > Alphaproteobacteria > Caulobacter)
Projected from a reference pathway through KEGG orthologs, so not all of it need apply to this organism.
Class: Metabolism > Carbohydrate metabolism

[Glyoxylate cycle (module M00012, complete in this genome)]
Step 1: Acetyl-CoA + Oxaloacetate <=> Citrate. Citrate + CoA <=> Acetyl-CoA + H2O + Oxaloacetate (R00351, EC 2.3.3.1). Catalysed by citrate synthase: CCNA_01983, CCNA_03757, CCNA_03758.
Step 2: Citrate <=> cis-Aconitate. Citrate <=> cis-Aconitate + H2O (R01325, EC 4.2.1.3). Catalysed by aconitate hydratase: acnA (CCNA_03781).
Step 3: cis-Aconitate <=> Isocitrate. Isocitrate <=> cis-Aconitate + H2O (R01900, EC 4.2.1.3). Catalysed by aconitate hydratase: acnA.
Step 4: Isocitrate => Glyoxylate. Isocitrate <=> Succinate + Glyoxylate (R00479, EC 4.1.3.1). Catalysed by isocitrate/methylisocitrate lyase: CCNA_01841.
Step 5: Acetyl-CoA + Glyoxylate => (S)-Malate. (S)-Malate + CoA <=> Acetyl-CoA + H2O + Glyoxylate (R00472, EC 2.3.3.9). Catalysed by malate synthase: CCNA_01843. Alternatively: L-Malyl-CoA <=> Acetyl-CoA + Glyoxylate (R00473, EC 4.1.3.24). Catalysed by malyl-CoA/(S)-citramalyl-CoA lyase: CCNA_03094. Then: L-Malyl-CoA + H2O <=> (S)-Malate + CoA (R10612). No gene is listed for this reaction.
Step 6: (S)-Malate <=> Oxaloacetate. (S)-Malate + NAD+ <=> Oxaloacetate + NADH + H+ (R00342, EC 1.1.1.37). Catalysed by malate dehydrogenase: CCNA_03770.

[Propanoyl-CoA metabolism, propanoyl-CoA => succinyl-CoA (module M00741, complete in this genome)]
Step 1: Propanoyl-CoA => (S)-Methylmalonyl-CoA. ATP + Propanoyl-CoA + HCO3- <=> ADP + Orthophosphate + (S)-Methylmalonyl-CoA (R01859, EC 6.4.1.3). Catalysed by propionyl-CoA carboxylase alpha subunit: CCNA_02261; propionyl-CoA carboxylase beta subunit: CCNA_02054.
Step 2: (S)-Methylmalonyl-CoA => (R)-Methylmalonyl-CoA. (R)-Methylmalonyl-CoA <=> (S)-Methylmalonyl-CoA (R02765, EC 5.1.99.1). Catalysed by methylmalonyl-CoA/ethylmalonyl-CoA epimerase: CCNA_02011.
Step 3: (R)-Methylmalonyl-CoA <=> Succinyl-CoA (R00833, EC 5.4.99.2). Catalysed by methylmalonyl-CoA mutase: CCNA_02458, CCNA_02459.

[Ethylmalonyl pathway (module M00373, partly present)]
Step 1: Acetyl-CoA => Acetoacetyl-CoA. 2 Acetyl-CoA <=> CoA + Acetoacetyl-CoA (R00238, EC 2.3.1.9). Catalysed by acetyl-CoA C-acetyltransferase: CCNA_00075, CCNA_00266, CCNA_00544, CCNA_00938, CCNA_01499, CCNA_02045, CCNA_03209.
Step 2: Acetoacetyl-CoA => (R)-3-Hydroxybutanoyl-CoA. (R)-3-Hydroxybutanoyl-CoA + NADP+ <=> Acetoacetyl-CoA + NADPH + H+ (R01977, EC 1.1.1.36). Catalysed by acetoacetyl-CoA reductase: CCNA_00545.
Step 3: (R)-3-Hydroxybutanoyl-CoA => Crotonoyl-CoA. (R)-3-Hydroxybutanoyl-CoA <=> Crotonoyl-CoA + H2O (R03027, EC 4.2.1.55). Catalysed by 3-hydroxybutyryl-CoA dehydratase: CCNA_00741, CCNA_03613.
Step 4: Crotonoyl-CoA => (2S)-Ethylmalonyl-CoA. (2S)-Ethylmalonyl-CoA + NADP+ <=> Crotonoyl-CoA + CO2 + NADPH + H+ (R09291, EC 1.3.1.85). Catalysed by crotonyl-CoA carboxylase/reductase: CCNA_03181.
Step 5: (2S)-Ethylmalonyl-CoA <=> (2R)-Ethylmalonyl-CoA (R09979, EC 5.1.99.1). Catalysed by methylmalonyl-CoA/ethylmalonyl-CoA epimerase: CCNA_02011.
Step 6: (2R)-Ethylmalonyl-CoA <=> (2S)-Methylsuccinyl-CoA (R09292, EC 5.4.99.63). Catalysed by ethylmalonyl-CoA mutase: CCNA_03177.
Step 7: (2S)-Methylsuccinyl-CoA => 2-Methylfumaryl-CoA. (2S)-Methylsuccinyl-CoA + Electron-transferring flavoprotein <=> 2-Methylfumaryl-CoA + Reduced electron-transferring flavoprotein (R09293, EC 1.3.8.12). Catalysed by (2S)-methylsuccinyl-CoA dehydrogenase: CCNA_03184.
Step 8: 2-Methylfumaryl-CoA => L-erythro-3-Methylmalyl-CoA. L-erythro-3-Methylmalyl-CoA <=> 2-Methylfumaryl-CoA + H2O (R05076, EC 4.2.1.148). Catalysed by 2-methylfumaryl-CoA hydratase: CCNA_03771.
Step 9: L-erythro-3-Methylmalyl-CoA => Propanoyl-CoA + Glyoxylate. Propanoyl-CoA + Glyoxylate <=> L-erythro-3-Methylmalyl-CoA (R00934, EC 4.1.3.24). Catalysed by malyl-CoA/(S)-citramalyl-CoA lyase: CCNA_03094.
Step 10: Glyoxylate <=> L-Malyl-CoA. Reaction R00473 (CCNA_03094), as in step 5 of module M00012.
Step 11: L-Malyl-CoA => (S)-Malate. Reaction R10612. No gene is listed for this step.
Step 12: From the product of step 9: Propanoyl-CoA => (S)-Methylmalonyl-CoA. Reaction R01859 (CCNA_02261, CCNA_02054), as in step 1 of module M00741.
Step 13: (S)-Methylmalonyl-CoA => (R)-Methylmalonyl-CoA. Reaction R02765 (CCNA_02011), as in step 2 of module M00741.
Step 14: (R)-Methylmalonyl-CoA => Succinyl-CoA. Reaction R00833 (CCNA_02458, CCNA_02459), as in step 3 of module M00741.

[Further reactions]
2-Phosphoglycolate => Glycolate. 2-Phosphoglycolate + H2O <=> Glycolate + Orthophosphate (R01334, EC 3.1.3.18). Catalysed by phosphoglycolate phosphatase: CCNA_01715, CCNA_02390.
Glycine => L-Serine. 5,10-Methylenetetrahydrofolate + Glycine + H2O <=> Tetrahydrofolate + L-Serine (R00945, EC 2.1.2.1). Catalysed by glycine hydroxymethyltransferase: CCNA_01419.
Hydroxypyruvate => D-Glycerate. D-Glycerate + NAD+ <=> Hydroxypyruvate + NADH + H+ (R01388, EC 1.1.1.26). Catalysed by glyoxylate reductase: CCNA_03838.
D-Glycerate => 3-Phospho-D-glycerate. ATP + D-Glycerate <=> ADP + 3-Phospho-D-glycerate (R01514, EC 2.7.1.31). Catalysed by D-glycerate 3-kinase: CCNA_03004.
Glycine => Ammonia. Glycine + Tetrahydrofolate + NAD+ <=> 5,10-Methylenetetrahydrofolate + Ammonia + CO2 + NADH + H+ (R01221, EC 1.4.1.27). Catalysed by glycine cleavage system P protein (glycine dehydrogenase) subunit 1: CCNA_03463; glycine cleavage system P protein (glycine dehydrogenase) subunit 2: CCNA_03462; dihydrolipoyl dehydrogenase: CCNA_00346, CCNA_01805; glycine cleavage system T protein (aminomethyltransferase): gcvT (CCNA_03465); glycine cleavage system H protein: CCNA_03464.
Glycolate <=> Glyoxylate. Glycolate + NAD+ <=> Glyoxylate + NADH + H+ (R00717, EC 1.1.1.26). Catalysed by glyoxylate reductase: CCNA_03838.
L-Glutamate => L-Glutamine. ATP + L-Glutamate + Ammonia <=> ADP + Orthophosphate + L-Glutamine (R00253, EC 6.3.1.2). Catalysed by glutamine synthetase: glnA (CCNA_02047), glnA2 (CCNA_03230), glnA3 (CCNA_03240).
Acetate => Acetyl-CoA. ATP + Acetate + CoA <=> AMP + Diphosphate + Acetyl-CoA (R00235, EC 6.2.1.1). Catalysed by acetyl-CoA synthetase: CCNA_03696.
4-Hydroxy-2-oxoglutarate <=> Pyruvate + Glyoxylate (R00470, EC 4.1.3.42). Catalysed by 2-dehydro-3-deoxyphosphogluconate aldolase / (4S)-4-hydroxy-2-oxoglutarate aldolase: CCNA_01562.
N-Formylderivatives => Formate. N-Formyl-L-glutamate + H2O <=> Formate + L-Glutamate (R00525, EC 3.5.1.68). Catalysed by N-formylglutamate deformylase: CCNA_01009.
N-Formylderivatives => Formate. 10-Formyltetrahydrofolate + H2O <=> Formate + Tetrahydrofolate (R00944, EC 3.5.1.10). Catalysed by formyltetrahydrofolate deformylase: CCNA_03745.

[Compounds on the reference map, across all species]
Oxygen; CO2; Ammonia; Pyruvate; Acetyl-CoA; L-Glutamate; 2-Oxoglutarate; Hydrogen peroxide; Oxaloacetate; Glycine; Succinate; Glyoxylate; Formate; L-Glutamine; L-Serine; Succinyl-CoA; Propanoyl-CoA; Butanoyl-CoA; (S)-Malate; Citrate; Glycolate; Hydroxypyruvate; 3-Phospho-D-glycerate; Oxalate; D-Glycerate; Glycolaldehyde; Isocitrate; Oxalyl-CoA; Acetoacetyl-CoA; cis-Aconitate; meso-Tartaric acid; 2-Phospho-D-glycerate; (S)-Methylmalonyl-CoA; Formyl-CoA; Crotonoyl-CoA; Pentanoyl-CoA; (R,R)-Tartaric acid; Dihydroxyfumarate; 2-Phosphoglycolate; 4-Hydroxy-2-oxoglutarate; 2-Hydroxy-3-oxopropanoate; D-Ribulose 1,5-bisphosphate; (R)-Methylmalonyl-CoA; Ethylene glycol; Mesaconate; 3-Ethylmalate; 3-Oxalomalate; 3-Propylmalate; Formyl phosphate; 2-Hydroxy-3-oxoadipate; 2-Hydroxy-3-oxosuccinate; trans-2,3-Epoxysuccinate; (R)-3-Hydroxybutanoyl-CoA; L-threo-3-Methylaspartate; L-Malyl-CoA; L-erythro-3-Methylmalyl-CoA; 2-Methylfumaryl-CoA; N-Formylderivatives; (2S)-Ethylmalonyl-CoA; (2S)-Methylsuccinyl-CoA; (2R)-Ethylmalonyl-CoA

[Modules complete in this genome]
Glyoxylate cycle (M00012)
Propanoyl-CoA metabolism, propanoyl-CoA => succinyl-CoA (M00741)
Glycine cleavage system (M00621)
